Pyrroloquinoline quinone biosynthesis in Oceanicella actignis

Class: Cofactor biosynthesis. Proteins placed by automatic annotation (unreviewed entries).

Member: pyrroloquinoline-quinone synthase (EC 1.3.3.11). Genes: pqqC (SAMN05216200_103338, A0A1M7SX07)
  6-(2-amino-2-carboxyethyl)-7,8-dioxo-1,2,3,4,7,8-hexahydroquinoline-2,4-dicarboxylate + 3 O2 = pyrroloquinoline quinone + 2 H2O2 + 2 H2O + H(+) [RHEA:10692]
Member: PqqA peptide cyclase (EC 1.21.98.4). Genes: pqqE (SAMN05216200_103340, A0A1M7SWU5)
  [PQQ precursor protein] + S-adenosyl-L-methionine = E-Y cross-linked-[PQQ precursor protein] + 5'-deoxyadenosine + L-methionine + H(+) [RHEA:56836]
Other members. Genes: SAMN05216200_103339 (A0A1M7SWM7), pqqA (SAMN05216200_103336, A0A1M7SWU2), pqqB (SAMN05216200_103337, A0A1M7SWZ4)
